Organism: Cyanidioschyzon merolae strain 10D. Proteins placed by automatic annotation (unreviewed entries).

Other members. Genes: CYME_CMM282C (M1V5R1)

Pathway: protein neddylation (protein modification) in Cyanidioschyzon merolae strain 10D.
